Nucleotide interconversion in Methylobacterium radiotolerans JCM 2831
Subsystem of AGORA2 Methylobacterium radiotolerans JCM 2831, a genome-scale metabolic model of Methylobacterium radiotolerans JCM 2831, version 2.01. It holds 55 reactions and 56 genes.
Reactions are grouped by the subsystem they have in other AGORA2 strains.

1. deoxycytidine kinase, EC 2.7.1.74
   ATP + Deoxycytidine ⇌ ADP + dCMP + proton  (cytoplasm)

2. Cytidylate Kinase (dCMP), EC 2.7.4.13, 2.7.4.14, 2.7.4.25
   ATP + dCMP ⇌ ADP + dCDP  (cytoplasm)
   Genes: g.1428.peg.5698

3. adenylate kinase (dCTP)
   AMP + dCTP ⇌ ADP + dCDP  (cytoplasm)
   Genes: 426355.14.2258_17.peg

4. Nucleoside-Diphosphate Kinase (ATP:dCDP), EC 2.7.4.6
   ATP + dCDP ⇌ ADP + dCTP  (cytoplasm)
   Genes: g.1428.peg.4726

5. dCTP deaminase, EC 3.5.4.13
   dCTP + Water + proton → dUTP + Ammonium  (cytoplasm)
   Genes: g.1428.peg.1259

6. adenylate kinase (dUTP)
   AMP + dUTP ⇌ ADP + dUDP  (cytoplasm)
   Genes: 426355.14.2258_17.peg

7. Nucleoside-Diphosphate Kinase (ATP:dUDP), EC 2.7.4.6
   ATP + dUDP ⇌ ADP + dUTP  (cytoplasm)
   Genes: g.1428.peg.4726

8. ATP:dUMP Phosphotransferase, EC 3.2.1.18
   ATP + dUMP ⇌ ADP + dUDP  (cytoplasm)
   Genes: g.1428.peg.3061

9. Adenylate Kinase, EC 2.7.4.3
   AMP + ATP ⇌ 2 ADP  (cytoplasm)
   Genes: 426355.14.2258_17.peg

10. adenylate kinase (Inorganic triphosphate), EC 2.7.4.3
   AMP + triphosphate(5-) ⇌ ADP + Diphosphate  (cytoplasm)
   Genes: g.1428.peg.1510

11. Adentylate Kinase (GTP), EC 2.7.4.10, 2.7.4.4
   AMP + GTP ⇌ ADP + GDP  (cytoplasm)
   Genes: 426355.14.2258_17.peg

12. Adenylate Cyclase, EC 4.6.1.1
   ATP → 3,5-cyclic AMP(1-) + Diphosphate  (cytoplasm)
   Genes: g.1428.peg.680 or g.1428.peg.5680 or g.1428.peg.2733 or g.1428.peg.4484 or g.1428.peg.1760 or g.1428.peg.3642 or g.1428.peg.5215 or g.1428.peg.1071 or g.1428.peg.4211 or g.1428.peg.4477 or g.1428.peg.5431 or g.1428.peg.2177 or g.1428.peg.6313 or g.1428.peg.2940 or g.1428.peg.3224 or g.1428.peg.2265 or g.1428.peg.5680 or g.1428.peg.4484 or g.1428.peg.2733 or g.1428.peg.680 or g.1428.peg.1071 or g.1428.peg.3642 or g.1428.peg.5215 or g.1428.peg.1760 or g.1428.peg.2177 or g.1428.peg.4477 or g.1428.peg.5431 or g.1428.peg.4211 or g.1428.peg.2940 or g.1428.peg.2265 or g.1428.peg.3224 or g.1428.peg.6313

13. Adenosine Kinase, EC 2.7.1.20, 2.7.1.74
   Adenosine + ATP → ADP + AMP + proton  (cytoplasm)
   Genes: g.1428.peg.3943

14. ADPribose Diphosphatase, EC 3.6.1.13
   ADPribose + Water → AMP + 2 proton + alpha-D-Ribose 5-phosphate  (cytoplasm)
   Genes: g.1428.peg.3403

15. Adenylyl-Selenate Kinase, EC 2.7.1.25
   Adenylylselenate + ATP → 3-Phosphoadenylylselenate + ADP + proton  (cytoplasm)
   Genes: 426355.14.peg.1839 or 426355.14.peg.1940

16. Adenosine Monophosphate Deaminase, EC 3.5.4.17, 3.5.4.6
   AMP + Water + proton → IMP + Ammonium  (cytoplasm)
   Genes: g.1428.peg.1993

17. Adenylosuccinate Synthase, EC 6.3.4.4
   L-aspartate + GTP + IMP → N6-(1,2-Dicarboxyethyl)-AMP + GDP + 2 proton + hydrogenphosphate  (cytoplasm)
   Genes: 426355.14.5703.peg

18. IMP Dehydrogenase, EC 1.1.1.205
   Water + IMP + Nicotinamide adenine dinucleotide → proton + Nicotinamide adenine dinucleotide - reduced + Xanthosine 5-phosphate  (cytoplasm)
   Genes: 426355.14.475_21.peg

19. GMP Synthase, EC 6.3.5.2
   ATP + L-glutamine + Water + Xanthosine 5-phosphate → AMP + L-glutamate + GMP + 2 proton + Diphosphate  (cytoplasm)
   Genes: 426355.14.109_17.peg

20. Guanylate Kinase (GMP:ATP), EC 2.7.4.8
   ATP + GMP ⇌ ADP + GDP  (cytoplasm)
   Genes: g.1428.peg.3061 or g.1428.peg.3061

21. guanylate kinase (GMPdATP), EC 2.7.4.8
   dATP + GMP ⇌ dADP + GDP  (cytoplasm)
   Genes: g.1428.peg.3061

22. adenylate kinase (dATP)
   AMP + dATP ⇌ ADP + dADP  (cytoplasm)
   Genes: 426355.14.2258_17.peg

23. Nucleoside-Diphosphate Kinase (ATP:dADP), EC 2.7.4.6
   ATP + dADP ⇌ ADP + dATP  (cytoplasm)
   Genes: g.1428.peg.4726

24. ATP:AMP Phosphotransferase Ec:2.7.4.11
   ATP + dAMP(2-) ⇌ ADP + dADP  (cytoplasm)
   Genes: g.1428.peg.1510

25. AMP nucleosidase, EC 3.2.2.4
   AMP + Water → Adenine + alpha-D-Ribose 5-phosphate  (cytoplasm)
   Genes: g.1428.peg.4545

26. adenine deaminase, EC 3.5.4.2
   Adenine + Water + proton → Hypoxanthine + Ammonium  (cytoplasm)
   Genes: g.1428.peg.2831

27. hypoxanthine dehydrogenase, EC 1.17.1.4
   Water + Hypoxanthine + Nicotinamide adenine dinucleotide → proton + Nicotinamide adenine dinucleotide - reduced + Xanthine  (cytoplasm)
   Genes: g.1428.peg.3909 or g.1428.peg.24 or g.1428.peg.5878 or g.1428.peg.3774 or g.1428.peg.5669 or g.1428.peg.1974 or g.1428.peg.5004 or g.1428.peg.1974 or g.1428.peg.5266

28. Purine-Nucleoside Phosphorylase (Xanthosine), EC 2.4.2.-, 2.4.2.1
   hydrogenphosphate + xanthosine ⇌ alpha-D-Ribose 1-phosphate + Xanthine  (cytoplasm)
   Genes: g.1428.peg.3630

29. Purine-Nucleoside Phosphorylase (Adenosine), EC 2.4.2.1
   Adenosine + hydrogenphosphate ⇌ Adenine + alpha-D-Ribose 1-phosphate  (cytoplasm)
   Genes: g.1428.peg.3630

30. 3, 5-Bisphosphate Nucleotidase, EC 3.1.3.7, 3.1.3.97
   Water + adenosine 3,5-bismonophosphate(4-) → AMP + hydrogenphosphate  (cytoplasm)
   Genes: g.1428.peg.3779

31. Cytidylate Kinase (CMP), EC 2.7.4.14, 2.7.4.25
   ATP + CMP ⇌ ADP + CDP  (cytoplasm)
   Genes: g.1428.peg.5698

32. adenylate kinase (CTP)
   AMP + CTP ⇌ ADP + CDP  (cytoplasm)
   Genes: 426355.14.2258_17.peg

33. Nucleoside-Diphosphate Kinase (ATP:CDP), EC 2.7.4.6
   ATP + CDP ⇌ ADP + CTP  (cytoplasm)
   Genes: g.1428.peg.4726

34. dCTP deaminase, EC 3.5.4.13
   CTP + Water + proton → Ammonium + UTP  (cytoplasm)
   Genes: g.1428.peg.1259

35. CTP Synthase (NH3), EC 6.3.4.2
   ATP + Ammonium + UTP → ADP + CTP + 2 proton + hydrogenphosphate  (cytoplasm)
   Genes: g.1428.peg.2798 or g.1428.peg.5757

36. Nucleoside-Diphosphate Kinase (ATP:UDP), EC 2.7.4.6
   ATP + UDP ⇌ ADP + UTP  (cytoplasm)
   Genes: 426355.14.513_16.peg

37. Uridine triphosphate:AMP phosphotransferase, EC 2.7.4.10
   AMP + UTP ⇌ ADP + UDP  (cytoplasm)
   Genes: 426355.14.2258_17.peg

38. Deoxyguanylate Kinase (dGMP:ATP), EC 2.7.4.12, 2.7.4.13, 2.7.4.8
   ATP + dGMP ⇌ ADP + dGDP  (cytoplasm)
   Genes: g.1428.peg.3061 or g.1428.peg.3061

39. adenylate kinase (dGTP)
   AMP + dGTP ⇌ ADP + dGDP  (cytoplasm)
   Genes: 426355.14.2258_17.peg

40. Nucleoside-Diphosphate Kinase (ATP:dGDP), EC 2.7.4.6
   ATP + dGDP ⇌ ADP + dGTP  (cytoplasm)
   Genes: g.1428.peg.4726

41. Deoxyuridine Phosphorylase, EC 2.4.2.1, 2.4.2.2, 2.4.2.3, 2.4.2.4
   Deoxyuridine + hydrogenphosphate ⇌ 2-Deoxy-D-ribose 1-phosphate + uracil  (cytoplasm)
   Genes: g.1428.peg.3630

42. Nucleoside-Diphosphate Kinase (ATP:GDP), EC 2.7.4.6
   ATP + GDP ⇌ ADP + GTP  (cytoplasm)
   Genes: g.1428.peg.4726

43. guanosine-3,5-bis(diphosphate) 3-diphosphatase, EC 3.1.7.2
   Water + Guanosine 3,5-bis(diphosphate) → GDP + Diphosphate  (cytoplasm)
   Genes: g.1428.peg.2707 or g.1428.peg.1449 or g.1428.peg.1971

44. ribonucleoside-triphosphate reductase (ATP), EC 1.17.4.2
   ATP + Reduced thioredoxin → dATP + Water + Oxidized thioredoxin  (cytoplasm)

45. ribonucleoside-triphosphate reductase (GTP), EC 1.17.4.2
   GTP + Reduced thioredoxin → dGTP + Water + Oxidized thioredoxin  (cytoplasm)

46. Sulfate Adenylyltransferase, EC 2.7.7.4
   ATP + proton + sulfate → 5-adenylyl sulfate(2-) + Diphosphate  (cytoplasm)
   Genes: 426355.14.1838_10.peg or 426355.14.1839_9.peg

47. Adenylyl-Sulfate Kinase, EC 2.7.1.25
   5-adenylyl sulfate(2-) + ATP → ADP + proton + Phosphoadenosine phosphosulfate  (cytoplasm)
   Genes: 426355.14.1839_9.peg or 426355.14.1940.peg

48. Thymidylate Synthase, EC 2.1.1.45
   dUMP + 5,10-Methylenetetrahydrofolate → 7,8-Dihydrofolate + dTMP  (cytoplasm)
   Genes: 426355.14.4609_20.peg

49. DTMP Kinase, EC 2.7.4.12, 2.7.4.13, 2.7.4.9
   ATP + dTMP → ADP + dTDP  (cytoplasm)
   Genes: g.1428.peg.2769 or g.1428.peg.133

50. adenylate kinase (dTTP)
   AMP + dTTP ⇌ ADP + dTDP  (cytoplasm)
   Genes: 426355.14.2258_17.peg

51. Nucleoside-Diphosphate Kinase (ATP:dTDP), EC 2.7.4.6
   ATP + dTDP ⇌ ADP + dTTP  (cytoplasm)
   Genes: g.1428.peg.4726

52. UMP Kinase, EC 2.7.4.14, 2.7.4.22, 2.7.4.4
   ATP + UMP ⇌ ADP + UDP  (cytoplasm)
   Genes: 426355.14.peg.3522

53. Guanosine Aminohydrolase, EC 3.5.4.15
   Guanosine + Water + proton ⇌ Ammonium + xanthosine  (cytoplasm)
   Genes: g.1428.peg.4513

54. ITPcytidine 5-phosphotransferase, EC 2.7.4.14
   Cytidine + ITP(3-) → CMP + proton + IDP(3-)  (cytoplasm)
   Genes: g.1428.peg.5698

55. Nucleoside-Diphosphate Kinase (ATP:IDP), EC 2.7.4.6
   ATP + IDP(3-) ⇌ ADP + ITP(3-)  (cytoplasm)
   Genes: g.1428.peg.4726

Genes: g.1428.peg.2831, 426355.14.2258_17.peg, g.1428.peg.1510, g.1428.peg.680, g.1428.peg.5680, g.1428.peg.2733, g.1428.peg.4484, g.1428.peg.1760, g.1428.peg.3642, g.1428.peg.5215, g.1428.peg.1071, g.1428.peg.4211, g.1428.peg.4477, g.1428.peg.5431, g.1428.peg.2177, g.1428.peg.6313, g.1428.peg.2940, g.1428.peg.3224, g.1428.peg.2265, g.1428.peg.3943, g.1428.peg.3403, 426355.14.peg.1839, 426355.14.peg.1940, 426355.14.1839_9.peg, 426355.14.1940.peg, 426355.14.5703.peg, g.1428.peg.1993, g.1428.peg.4545, g.1428.peg.3779, g.1428.peg.2798, g.1428.peg.5757, g.1428.peg.5698, g.1428.peg.1259, g.1428.peg.3061, g.1428.peg.2769, g.1428.peg.133, g.1428.peg.3630, 426355.14.109_17.peg, g.1428.peg.3909, g.1428.peg.24, g.1428.peg.5878, g.1428.peg.3774, g.1428.peg.5669, g.1428.peg.1974, g.1428.peg.5004, g.1428.peg.5266, 426355.14.475_21.peg, g.1428.peg.4726, 426355.14.513_16.peg, g.1428.peg.2707, g.1428.peg.1449, g.1428.peg.1971, 426355.14.1838_10.peg, 426355.14.4609_20.peg, 426355.14.peg.3522, g.1428.peg.4513